Pathway: Terpenoid backbone biosynthesis - Endozoicomonas sp. SCSIO W0465
KEGG pathway enw00900
Organism: Endozoicomonas sp. SCSIO W0465 (Prokaryotes > Bacteria > other Gammaproteobacteria > Endozoicomonas)
The steps and any description are KEGG's general ones. This genome's genes are matched to them by orthology.
Class: Metabolism > Metabolism of terpenoids and polyketides

Terpenoids, also known as isoprenoids, are a large class of natural products consisting of isoprene (C5) units. There are two biosynthetic pathways, the mevalonate pathway and the non-mevalonate pathway or the MEP/DOXP pathway, for the terpenoid building blocks: isopentenyl diphosphate (IPP) and dimethylallyl diphosphate (DMAPP). The action of prenyltransferases then generates higher-order building blocks: geranyl diphosphate (GPP), farsenyl diphosphate (FPP), and geranylgeranyl diphosphate (GGPP), which are the precursors of monoterpenoids (C10), sesquiterpenoids (C15), and diterpenoids (C20), respectively. Condensation of these building blocks gives rise to the precursors of sterols (C30) and carotenoids (C40). The MEP/DOXP pathway is absent in higher animals and fungi, but in green plants the MEP/DOXP and mevalonate pathways co-exist in separate cellular compartments. The MEP/DOXP pathway, operating in the plastids, is responsible for the formation of essential oil monoterpenes and linalyl acetate, some sesquiterpenes, diterpenes, and carotenoids and phytol. The mevalonate pathway, operating in the cytosol, gives rise to triterpenes, sterols, and most sesquiterpenes.

C5 isoprenoid biosynthesis, non-mevalonate pathway (module M00096, partly present)
1) D-Glyceraldehyde 3-phosphate + Pyruvate <=> 1-Deoxy-D-xylulose 5-phosphate. Reaction R05636. No gene is listed for this step.
2) 1-Deoxy-D-xylulose 5-phosphate => 2-C-Methyl-D-erythritol 4-phosphate. 2-C-Methyl-D-erythritol 4-phosphate + NADP+ <=> 1-Deoxy-D-xylulose 5-phosphate + NADPH + H+ (R05688, EC 1.1.1.267). Catalysed by 1-deoxy-D-xylulose-5-phosphate reductoisomerase: ispC (MJO57_17825).
3) 2-C-Methyl-D-erythritol 4-phosphate => 4-(Cytidine 5'-diphospho)-2-C-methyl-D-erythritol. 2-C-Methyl-D-erythritol 4-phosphate + CTP <=> 4-(Cytidine 5'-diphospho)-2-C-methyl-D-erythritol + Diphosphate (R05633, EC 2.7.7.60). Catalysed by 2-C-methyl-D-erythritol 4-phosphate cytidylyltransferase: ispD (MJO57_17560).
4) 4-(Cytidine 5'-diphospho)-2-C-methyl-D-erythritol => 2-Phospho-4-(cytidine 5'-diphospho)-2-C-methyl-D-erythritol. 4-(Cytidine 5'-diphospho)-2-C-methyl-D-erythritol + ATP <=> 2-Phospho-4-(cytidine 5'-diphospho)-2-C-methyl-D-erythritol + ADP (R05634, EC 2.7.1.148). Catalysed by 4-diphosphocytidyl-2-C-methyl-D-erythritol kinase: ispE (MJO57_24030).
5) 2-Phospho-4-(cytidine 5'-diphospho)-2-C-methyl-D-erythritol => 2-C-Methyl-D-erythritol 2,4-cyclodiphosphate. 2-Phospho-4-(cytidine 5'-diphospho)-2-C-methyl-D-erythritol <=> 2-C-Methyl-D-erythritol 2,4-cyclodiphosphate + CMP (R05637, EC 4.6.1.12). Catalysed by 2-C-methyl-D-erythritol 2,4-cyclodiphosphate synthase: ispF (MJO57_17555).
6) 2-C-Methyl-D-erythritol 2,4-cyclodiphosphate => 1-Hydroxy-2-methyl-2-butenyl 4-diphosphate. 2-C-Methyl-D-erythritol 2,4-cyclodiphosphate + 2 Reduced ferredoxin <=> 1-Hydroxy-2-methyl-2-butenyl 4-diphosphate + H2O + 2 Oxidized ferredoxin (R08689, EC 1.17.7.1). Catalysed by (E)-4-hydroxy-3-methylbut-2-enyl-diphosphate synthase: ispG (MJO57_28490). Alternatively: 1-Hydroxy-2-methyl-2-butenyl 4-diphosphate + H2O + Oxidized flavodoxin <=> 2-C-Methyl-D-erythritol 2,4-cyclodiphosphate + Reduced flavodoxin (R10859, EC 1.17.7.3). Catalysed by (E)-4-hydroxy-3-methylbut-2-enyl-diphosphate synthase: ispG.
7) 1-Hydroxy-2-methyl-2-butenyl 4-diphosphate => Isopentenyl diphosphate. 1-Hydroxy-2-methyl-2-butenyl 4-diphosphate + 2 Reduced ferredoxin + 2 H+ <=> Isopentenyl diphosphate + 2 Oxidized ferredoxin + H2O (R05884, EC 1.17.7.4). Catalysed by 4-hydroxy-3-methylbut-2-en-1-yl diphosphate reductase: ispH (MJO57_04630).
8) Isopentenyl diphosphate <=> Dimethylallyl diphosphate. Reaction R01123. No gene is listed for this step.

C10-C20 isoprenoid biosynthesis, bacteria (module M00364, partly present)
1) Dimethylallyl diphosphate + Isopentenyl diphosphate => Geranyl diphosphate. Dimethylallyl diphosphate + Isopentenyl diphosphate <=> Diphosphate + Geranyl diphosphate (R01658, EC 2.5.1.1). Catalysed by geranylgeranyl diphosphate synthase, type II: MJO57_05060.
2) Geranyl diphosphate + Isopentenyl diphosphate => trans,trans-Farnesyl diphosphate. Geranyl diphosphate + Isopentenyl diphosphate <=> Diphosphate + trans,trans-Farnesyl diphosphate (R02003, EC 2.5.1.10). Catalysed by geranylgeranyl diphosphate synthase, type II: MJO57_05060.
3) trans,trans-Farnesyl diphosphate + Isopentenyl diphosphate => Geranylgeranyl diphosphate. trans,trans-Farnesyl diphosphate + Isopentenyl diphosphate <=> Diphosphate + Geranylgeranyl diphosphate (R02061, EC 2.5.1.29). Catalysed by geranylgeranyl diphosphate synthase, type II: MJO57_05060.

Further reactions
Acetyl-CoA <=> Acetoacetyl-CoA. 2 Acetyl-CoA <=> CoA + Acetoacetyl-CoA (R00238, EC 2.3.1.16, 2.3.1.9). Catalysed by acetyl-CoA C-acetyltransferase: MJO57_17470, MJO57_21355.
trans-Anhydromevalonate 5-phosphate => Isopentenyl phosphate. trans-Anhydromevalonate 5-phosphate <=> Isopentenyl phosphate + CO2 (R12895, EC 4.1.1.126). Catalysed by flavin prenyltransferase: MJO57_04895.
1-Hydroxy-2-methyl-2-butenyl 4-diphosphate => Dimethylallyl diphosphate. Dimethylallyl diphosphate + 2 Oxidized ferredoxin + H2O <=> 1-Hydroxy-2-methyl-2-butenyl 4-diphosphate + 2 Reduced ferredoxin + 2 H+ (R08210, EC 1.17.7.4). Catalysed by 4-hydroxy-3-methylbut-2-en-1-yl diphosphate reductase: ispH.
trans,trans-Farnesyl diphosphate => di-trans,poly-cis-Undecaprenyl diphosphate. trans,trans-Farnesyl diphosphate + 8 Isopentenyl diphosphate <=> di-trans,poly-cis-Undecaprenyl diphosphate + 8 Diphosphate (R06447, EC 2.5.1.31). Catalysed by undecaprenyl diphosphate synthase: uppS (MJO57_17835), uppS (MJO57_25350).
trans,trans-Farnesyl diphosphate => all-trans-Octaprenyl diphosphate. trans,trans-Farnesyl diphosphate + 5 Isopentenyl diphosphate <=> all-trans-Octaprenyl diphosphate + 5 Diphosphate (R09248, EC 2.5.1.90). Catalysed by octaprenyl-diphosphate synthase: ispB (MJO57_03460).

Compounds on the reference map, across all species
Pyruvate; Acetyl-CoA; D-Glyceraldehyde 3-phosphate; Isopentenyl diphosphate; Dimethylallyl diphosphate; Acetoacetyl-CoA; Geranyl diphosphate; Geranylgeranyl diphosphate; (S)-3-Hydroxy-3-methylglutaryl-CoA; (R)-Mevalonate; trans,trans-Farnesyl diphosphate; (R)-5-Phosphomevalonate; (2E,6E)-Farnesol; (R)-5-Diphosphomevalonate; all-trans-Hexaprenyl diphosphate; cis-1,4-Polyisoprene; 2-trans,6-trans-Farnesal; all-trans-Nonaprenyl diphosphate; all-trans-Octaprenyl diphosphate; all-trans-Heptaprenyl diphosphate; Protein C-terminal S-farnesyl-L-cysteine; di-trans,poly-cis-Undecaprenyl diphosphate; Protein C-terminal S-farnesyl-L-cysteine methyl ester; Phytyl diphosphate; ditrans,polycis-Polyprenyl diphosphate; Polyprenol; 2-C-Methyl-D-erythritol 4-phosphate; 4-(Cytidine 5'-diphospho)-2-C-methyl-D-erythritol; 2-Phospho-4-(cytidine 5'-diphospho)-2-C-methyl-D-erythritol; 1-Deoxy-D-xylulose 5-phosphate; 2-C-Methyl-D-erythritol 2,4-cyclodiphosphate; 1-Hydroxy-2-methyl-2-butenyl 4-diphosphate; Isoprene; 2-cis,6-trans-Farnesyl diphosphate; all-trans-Decaprenyl diphosphate; trans,octacis-Decaprenyl diphosphate; Farnesylcysteine; 2-cis,6-cis-Farnesyl diphosphate; tritrans,heptacis-Undecaprenyl diphosphate; trans,polycis-Polyprenyl diphosphate; S-Farnesyl protein; trans,trans-Farnesyl phosphate; Isopentenyl phosphate; (R)-Mevalonate 3-phosphate; (R)-Mevalonate 3,5-bisphosphate; trans-Anhydromevalonate 5-phosphate

Related pathways
Glycolysis / Gluconeogenesis; Ubiquinone and other terpenoid-quinone biosynthesis; Cysteine and methionine metabolism
